Reactions with no subsystem in Vibrio natriegens NBRC 15636 = ATCC 14048 = DSM 759
Subsystem of modelc (27410/27410-group-assigment-12), a genome-scale metabolic model of Vibrio natriegens NBRC 15636 = ATCC 14048 = DSM 759. It holds 23 reactions and 24 genes.

1. Alcohol dehydrogenase (propanol) (ALCD3), EC 1.1.1.202
   NAD+ + 1-Propanol <-> H+ + NADH + Propanal  (cytosol)
   Genes: WP_020336027.1

2. Cystathionine b synthase (CYSTS_2)
   L-Homocysteine + L-Serine -> H2O + L Cystathionine  (cytosol)

3. Cystathionine g lyase (CYSTGL_1)
   H2O + L Cystathionine -> 2-Oxobutanoate + L-Cysteine + Ammonium  (cytosol)
   Genes: WP_020334539.1

4. Cysteine lyase (nadph) (CYSLY3)
   L-Cysteine + H+ + NADPH -> L-Alanine + Hydrogen sulfide + NADP+  (cytosol)
   Genes: WP_020333444.1

5. Biomass reaction (Growth)
   0.000215957 10-Formyltetrahydrofolate + 0.497466 L-Alanine + 0.000215957 S-Adenosyl-L-methionine + 0.286451 L-Arginine + 0.233442 L-Asparagine + 0.233442 L-Aspartate + 52.4155 ATP + 0.00504062 Calcium + 0.00504062 Chloride + 0.000557809 CoA + 9.68419e-05 Co2+ + 0.129292 CTP + 0.000686609 Cu2+ + 0.0886878 L-Cysteine + 0.0253397 DATP + 0.0261638 DCTP + 0.0261638 DGTP + 0.0253397 DTTP + 0.000215957 FAD + 0.00650293 Fe2+ + 0.00756142 Fe3+ + 0.254849 L-Glutamine + 0.254849 L-Glutamate + 0.59329 Glycine + 0.208303 GTP + 47.0666 H2O + 0.0917461 L-Histidine + 0.281354 L-Isoleucine + 0.189029 Potassium + 0.436303 L-Leucine + 0.332324 L-Lysine + 0.148832 L-Methionine + 0.00840103 Magnesium + 0.000215957 5,10-Methylenetetrahydrofolate + 0.000669178 Mn2+ + 9.68419e-05 Menaquinol 8 + 0.00177318 NAD+ + 0.000432883 NADP+ + 0.179414 L-Phenylalanine + 0.214074 L-Proline + 0.000215957 Pyridoxal 5'-phosphate + 0.000215957 Riboflavin + 0.208977 L-Serine + 0.004201 Sulfate + 0.000215957 5,6,7,8-Tetrahydrofolate + 0.000215957 Thiamine diphosphate + 0.245675 L-Threonine + 0.0550478 L-Tryptophan + 0.133541 L-Tyrosine + 0.0968419 Undecaprenyl-diphospho-N-acetylmuramoyl-(N-acetylglucosamine)-L-ala-D-glu-meso-2,6-diaminopimeloyl-D-ala-D-ala + 0.139553 UTP + 0.409798 L-Valine + 0.000330231 Zinc -> 52.2462 ADP + 52.2462 H+ + 52.242 Phosphate + 0.749462 Diphosphate  (cytosol)

6. SCYSSL (SCYSSL_1)
   2 Reduced glutathione + S-Sulfo-L-cysteine <-> L-Cysteine + Oxidized glutathione + H+ + Sulfite  (cytosol)

7. Sulfite reductase (ferredoxin dependent) (SULR3_1)
   8 H+ + Sulfite + 3 Ferredoxin (reduced form 4:2) -> 3 H2O + Hydrogen sulfide + 3 Ferredoxin (oxidized form 4:2)  (cytosol)
   Genes: WP_020334980.1 and WP_024372983.1

8. 3 hydroxyacyl CoA dehydratase  3 hydroxybutanoyl CoA (ECOAH1_2)
   S 3 Hydroxybutyryl CoA <-> Crotonoyl-CoA + H2O  (cytosol)
   Genes: WP_020336011.1

9. 3 hydroxyacyl CoA dehydratase  3 hydroxydodecanoyl CoA (ECOAH5_2)
   (S)-3-Hydroxydodecanoyl-CoA <-> H2O + Trans Dodec 2 enoyl CoA  (cytosol)
   Genes: WP_020336011.1

10. NAD(P)H-flavin oxidoreductase (FLDO), EC 1.5.1.39
   Reduced FMN + NADP+ -> FMN + H+ + NADPH  (cytosol)
   Genes: WP_020334071.1

11. Flavodoxin reductase (NADPH) (FLDR), EC 1.19.1.1, 1.19.1.
   H+ + NADPH + Flavodoxin (oxidized) - obsolete -> NADP+ + Flavodoxin (reduced) - obsolete  (cytosol)
   Genes: WP_014230674.1 or WP_020333981.1 or (WP_014230845.1 and WP_014234970.1) or (WP_014231139.1 and WP_014234970.1)

12. Glutaredoxin reductase (GRXR), EC 1.8.4.2
   Glutaredoxin (oxidized) + 2 Reduced glutathione -> Glutaredoxin (reduced) + Oxidized glutathione  (cytosol)
   Genes: WP_014231567.1 or WP_014232550.1 or WP_020334288.1 or WP_020335311.1

13. HOPNTAL3, EC 4.1.3.39
   4-Hydroxy-2-oxopentanoate -> Acetaldehyde + Pyruvate  (cytosol)
   Genes: WP_020333217.1

14. Acetohydroxy acid isomeroreductase (KARA1i), EC 1.1.1.86
   (S)-2-Acetolactate + H+ + NADPH -> (R)-2,3-Dihydroxy-3-methylbutanoate + NADP+  (cytosol)
   Genes: WP_020336240.1

15. 3-ketoacyl-CoA thiolase (KAT2), EC 2.3.1.9
   3-Oxohexanoyl-CoA + CoA -> Acetyl-CoA + Butanoyl-CoA  (cytosol)
   Genes: WP_020333587.1 or WP_020333785.1 or WP_020334580.1

16. Hydroxymethylglutaryl CoA synthase (ir) (HMGCOASi), EC 2.3.3.10
   Acetoacetyl-CoA + Acetyl-CoA + H2O -> CoA + H+ + Hydroxymethylglutaryl CoA C27H39N7O20P3S  (cytosol)

17. 3-ketoacyl-CoA thiolase (KAT3), EC 2.3.1.9
   3-Oxooctanoyl-CoA + CoA -> Acetyl-CoA + Hexanoyl-CoA (n-C6:0CoA)  (cytosol)
   Genes: WP_020333587.1 or WP_020334580.1

18. 3-ketoacyl-CoA thiolase (KAT4), EC 2.3.1.9
   3-Oxodecanoyl-CoA + CoA -> Acetyl-CoA + Octanoyl-CoA (n-C8:0CoA)  (cytosol)
   Genes: WP_020333587.1 or WP_020334580.1

19. 3-ketoacyl-CoA thiolase (KAT5), EC 2.3.1.9
   3-Oxododecanoyl-CoA + CoA -> Acetyl-CoA + Decanoyl-CoA (n-C10:0CoA)  (cytosol)
   Genes: WP_020333587.1 or WP_020334580.1

20. 3-ketoacyl-CoA thiolase (KAT6), EC 2.3.1.9
   3-Oxotetradecanoyl-CoA + CoA -> Acetyl-CoA + Dodecanoyl-CoA (n-C12:0CoA)  (cytosol)
   Genes: WP_020333587.1 or WP_020334580.1

21. 3-ketoacyl-CoA thiolase (KAT7), EC 2.3.1.9
   3-Oxohexadecanoyl-CoA + CoA -> Acetyl-CoA + Tetradecanoyl-CoA (n-C14:0CoA)  (cytosol)
   Genes: WP_020333587.1 or WP_020334580.1

22. Nitrogenase (NIT1b_1)
   16 ATP + 16 H2O + 4 Ferredoxin (reduced form 4:2) + Nitrogen -> 16 ADP + 6 H+ + H2 + 2 Ammonium + 16 Phosphate + 4 Ferredoxin (oxidized form 4:2)  (cytosol)
   Genes: WP_020333595.1

23. NADH oxidase (NOX), EC 1.6.3.3
   H+ + NADH + O2 -> Hydrogen peroxide + NAD+  (cytosol)
   Genes: WP_014233865.1 and WP_020334813.1

Genes: WP_020336027.1, WP_020333444.1, WP_020334539.1, WP_020336011.1, WP_020334071.1, WP_014230674.1, WP_020333981.1, WP_014230845.1, WP_014234970.1, WP_014231139.1, WP_014231567.1, WP_014232550.1, WP_020334288.1, WP_020335311.1, WP_020333217.1, WP_020336240.1, WP_020333587.1, WP_020333785.1, WP_020334580.1, WP_020333595.1, WP_014233865.1, WP_020334813.1, WP_020334980.1, WP_024372983.1